Organism: Bifidobacterium platyrrhinorum. Proteins placed by automatic annotation (unreviewed entries).

Other members. Genes: GFD21_00320 (A0A6L9SQI5)

Pathway: proteasomal Pup-dependent pathway (protein degradation) in Bifidobacterium platyrrhinorum.
